Organism: Naumovozyma castellii. Proteins placed by automatic annotation (unreviewed entries).

Other members. Genes: NCAS0C00670 (NCAS_0C00670, G0VC50)

Pathway: S-adenosylmethioninamine biosynthesis (amine and polyamine biosynthesis) in Naumovozyma castellii.
